Citric Acid Cycle in Mycolicibacterium smegmatis MC2 155
Subsystem of KBase model GCF_000015005.1, a genome-scale metabolic model of Mycolicibacterium smegmatis MC2 155. It holds 3 reactions and 9 genes.
The model file names no subsystems; reactions are grouped by the subsystem or pathway that their identifiers have in BiGG, VMH, KEGG or MetaCyc, so a group may be only a fragment of its pathway.

1. fumarate reductase, EC 1.3.99.1
   Fumarate + 2-Demethylmenaquinol 8 <-> Succinate + 2-Demethylmenaquinone 8  (cytosol)
   Genes: (MSMEG_5532 and MSMEG_1670 and MSMEG_1693 and MSMEG_0418) or (MSMEG_1671 and MSMEG_1672) or (MSMEG_1669 and MSMEG_1670 and MSMEG_5532 and MSMEG_0417 and MSMEG_1693 and MSMEG_0418)

2. fumarate reductase, EC 1.3.99.1
   Fumarate + Menaquinol 8 <-> Succinate + Menaquinone 8  (cytosol)
   Genes: (MSMEG_5532 and MSMEG_1670 and MSMEG_1693 and MSMEG_0418) or (MSMEG_1671 and MSMEG_1672) or (MSMEG_1670 and MSMEG_1669 and MSMEG_5532 and MSMEG_0417 and MSMEG_1693 and MSMEG_0418)

3. Malate dehydrogenase (menaquinone 8 as acceptor), EC 1.1.99.16
   L-Malate + Menaquinone 8 -> Oxaloacetate + Menaquinol 8  (cytosol)
   Genes: MSMEG_2613

Genes: MSMEG_5532, MSMEG_1670, MSMEG_1693, MSMEG_0418, MSMEG_1671, MSMEG_1672, MSMEG_1669, MSMEG_0417, MSMEG_2613